Dimethylallyl diphosphate biosynthesis in Eleutherodactylus coqui

Class: Isoprenoid biosynthesis. Proteins placed by automatic annotation (unreviewed entries).

Sub-pathway: dimethylallyl diphosphate from isopentenyl diphosphate
Step 1 of 1: isopentenyl-diphosphate Delta-isomerase (EC 5.3.3.2). Genes: GDO78_003154 (A0A8J6K5T6)
  isopentenyl diphosphate = dimethylallyl diphosphate [RHEA:23284]
